N(7)-methylguanine-tRNA biosynthesis in Limnohabitans parvus II-B4

Class: tRNA modification. Proteins placed by automatic annotation (unreviewed entries).

Member: tRNA (guanine(46)-N(7))-methyltransferase (EC 2.1.1.33). Genes: trmB (B9Z37_11530, A0A315E4T9)
  guanosine(46) in tRNA + S-adenosyl-L-methionine = N(7)-methylguanosine(46) in tRNA + S-adenosyl-L-homocysteine [RHEA:42708]
